Organism: Homo sapiens
Evidence: text mining, prediction, high-throughput screens or automatic expansion of pathway diagrams; not curated as such by hand

Text-mined or predicted regulation:
1. E2F4 (Transcription factor E2F4) regulates transcription of [this gene product] [HTRIdb, PAZAR, DoRothEA confidence D; PMID 17531812]
2. Transcription factors without a cited paper, each regulates transcription of [this gene product]: EGR1, FOS, FOXA1, GATA3, SOX2, TFAP2C [PAZAR, DoRothEA confidence D]; FOXJ2, HOXA9 [ReMap, DoRothEA confidence D]; GATA2, TAL1 [ARACNe-GTEx, PAZAR, DoRothEA confidence D]

Target: TM6SF1
Identifier: Q9BZW5
Protein name: Transmembrane 6 superfamily member 1